Photosynthesis > photophosphorylation > cytochrome b6/f complex > assembly > assembly factor (HCF222)
Cenchrus purpureus, MapMan bin assignment (PLAZA 5.0)

Identifier: 1.1.2.9.4
Parent bin: Photosynthesis > photophosphorylation > cytochrome b6/f complex > assembly

Genes assigned to this bin (3):
- GWHGAORA056315
- GWHGAORA027892
- GWHGAORA019929
